Lipid metabolism > glycerolipid biosynthesis > phosphatidate > endoplasmic reticulum phosphatidate biosynthesis
Spirodela polyrhiza, MapMan bin assignment (PLAZA 5.0)

Identifier: 5.2.1.2
Parent bin: Lipid metabolism > glycerolipid biosynthesis > phosphatidate
Child terms with annotated genes: Lipid metabolism > glycerolipid biosynthesis > phosphatidate > endoplasmic reticulum phosphatidate biosynthesis > NAD-dependent glycerol-3-phosphate dehydrogenase (1); Lipid metabolism > glycerolipid biosynthesis > phosphatidate > endoplasmic reticulum phosphatidate biosynthesis > glycerol-3-phosphate acyltransferase (GPAT4-8) (2); Lipid metabolism > glycerolipid biosynthesis > phosphatidate > endoplasmic reticulum phosphatidate biosynthesis > glycerol-3-phosphate acyltransferase (GPAT9) (1); Lipid metabolism > glycerolipid biosynthesis > phosphatidate > endoplasmic reticulum phosphatidate biosynthesis > lysophosphatidate acyltransferase (LPAT) (4)

Lipid metabolism > glycerolipid biosynthesis > phosphatidate > endoplasmic reticulum phosphatidate biosynthesis > NAD-dependent glycerol-3-phosphate dehydrogenase (1):
- Spipo6G0033300

Lipid metabolism > glycerolipid biosynthesis > phosphatidate > endoplasmic reticulum phosphatidate biosynthesis > glycerol-3-phosphate acyltransferase (GPAT4-8) (2):
Spipo23G0014600, Spipo23G0004300

Lipid metabolism > glycerolipid biosynthesis > phosphatidate > endoplasmic reticulum phosphatidate biosynthesis > glycerol-3-phosphate acyltransferase (GPAT9) (1):
- Spipo7G0013300

Lipid metabolism > glycerolipid biosynthesis > phosphatidate > endoplasmic reticulum phosphatidate biosynthesis > lysophosphatidate acyltransferase (LPAT) (4):
- Spipo24G0001100
- Spipo3G0111400
- Spipo4G0068200
- Spipo7G0051900
